L-kynurenine degradation in Ralstonia pseudosolanacearum GMI1000

Class: Amino-acid degradation. Proteins placed by automatic annotation (unreviewed entries).

Sub-pathway: L-alanine and anthranilate from L-kynurenine
Step 1 of 1: kynureninase (EC 3.7.1.3). Genes: kynU (RSc0759, Q8Y1D1)
  L-kynurenine + H2O = anthranilate + L-alanine + H(+) [RHEA:16813]
  3-hydroxy-L-kynurenine + H2O = 3-hydroxyanthranilate + L-alanine + H(+) [RHEA:25143]
